# Nutrient uptake > nitrogen assimilation

Organism: Solanum tuberosum
Source: MapMan bin assignment (PLAZA 5.0)

Nutrient uptake > nitrogen assimilation > systemic nitrogen signalling (3):
LOC102604191, LOC102596131, PGSC0003DMG400026072

Nutrient uptake > nitrogen assimilation > nitrate uptake system (18):
- LOC102579354 (high affinity nitrate transporter 2.4-like)
- LOC102581207 (protein NLP7-like)
- LOC102581584 (high affinity nitrate transporter 2.4-like)
- LOC102584553 (high affinity nitrate transporter 2.4-like)
- LOC102586376 (high affinity nitrate transporter 2.5)
- LOC102587134 (high-affinity nitrate transporter 3.1)
- LOC102590802 (high affinity nitrate transporter 2.7)
- LOC102591452 (calcium-dependent protein kinase 10-like)
- LOC102596643 (protein NRT1/ PTR FAMILY 6.3-like)
- LOC102596700 (high affinity nitrate transporter 2.4-like)
- LOC102598946 (uncharacterized LOC102598946)
- LOC102601351 (protein NLP6-like)
- LOC102603215 (protein NRT1/ PTR FAMILY 6.3-like)
- LOC102606337 (protein NRT1/ PTR FAMILY 6.3-like)
- PGSC0003DMG400000828
- PGSC0003DMG400019675
- PGSC0003DMG401011998
- PGSC0003DMG402011998

Nutrient uptake > nitrogen assimilation > nitrate assimilation (3):
- LOC102596437 (ferredoxin--nitrite reductase, chloroplastic-like)
- NR3 (NADH nitrate reductase)
- PGSC0003DMG400025823

Nutrient uptake > nitrogen assimilation > ammonium assimilation (5):
LOC102596783, LOC102603663, LOC102600112, LOC102595103, LOC102596495

Nutrient uptake > nitrogen assimilation > glutamate deamination (5):
- LOC102585678 (glutamate dehydrogenase)
- LOC102586580 (glutamate dehydrogenase A-like)
- LOC102589055 (glutamate dehydrogenase A-like)
- LOC102590630 (NADP-specific glutamate dehydrogenase)
- LOC102599312 (glutamate dehydrogenase A)

Nutrient uptake > nitrogen assimilation > aspartate aminotransferase (5):
LOC102579446, LOC102605614, LOC102589321, LOC102605189, LOC102591539

Identifier: 25.1
Parent bin: Nutrient uptake
Child terms with annotated genes: Nutrient uptake > nitrogen assimilation > systemic nitrogen signalling (3); Nutrient uptake > nitrogen assimilation > nitrate uptake system (18); Nutrient uptake > nitrogen assimilation > nitrate assimilation (3); Nutrient uptake > nitrogen assimilation > ammonium assimilation (5); Nutrient uptake > nitrogen assimilation > glutamate deamination (5); Nutrient uptake > nitrogen assimilation > aspartate aminotransferase (5)
